Clostridium_sp__KNHs209_SEED_model (LuisSoares/MMinte): Cysteine and methionine metabolism
Organism: Kineothrix alysoides
20 reactions and 25 genes.
The model file names no subsystems; reactions are grouped by the subsystem or pathway that their identifiers have in BiGG, VMH, KEGG or MetaCyc, so a group may be only a fragment of its pathway.

- Acetyl-CoA + L-Serine -> CoA + O-Acetyl-L-serine in the cytosol_0. acetyl CoA L serine O acetyltransferase (EC 2.3.1.30), encoded by fig|1469948.3.peg.1904 or fig|1469948.3.peg.3876.
- H2S + O-Acetyl-L-serine -> Acetate + L-Cysteine in the cytosol_0. O3 acetyl L serine hydrogen sulfide 2 amino 2 carboxyethyltransferase (EC 2.5.1.47, 2.5.1.65), encoded by fig|1469948.3.peg.27 or fig|1469948.3.peg.2044.
- L-Cysteine + O-Acetyl-L-homoserine <-> Acetate + H+ + Cystathionine in the cytosol_0. O-Acetyl-L-homoserine succinate-lyase (adding cysteine) (EC 2.5.1.48), encoded by fig|1469948.3.peg.2061 or fig|1469948.3.peg.894.
- H2O + L-Cysteine -> NH3 + Pyruvate + H+ + H2S in the cytosol_0. L Cysteine hydrogen sulfide lyase deaminating pyruvate forming (EC 4.1.99.1, 4.4.1.1, 4.4.1.28), encoded by fig|1469948.3.peg.558 or (fig|1469948.3.peg.2060 or fig|1469948.3.peg.2871).
- 3-Sulfolactate <-> Pyruvate + Sulfite in the cytosol_0. 3-sulfolactate bisulfite-lyase (EC 4.4.1.24), encoded by fig|1469948.3.peg.768.
- H2S + O-Succinyl-L-homoserine -> Succinate + Homocysteine in the cytosol_0. O4 succinyl L homoserine hydrogen sulfide S 3 amino 3 carboxypropyltransferase (EC 2.5.1.-, 2.5.1.48), encoded by fig|1469948.3.peg.1010 or fig|1469948.3.peg.567 or fig|1469948.3.peg.2064.
- Homocysteine + 5-Methyltetrahydropteroyltri-L-glutamate <-> L-Methionine + Tetrahydropteroyltri-L-glutamate in the cytosol_0. 5 Methyltetrahydropteroyltri L glutamate L homocysteine S methyltransferase (EC 2.1.1.14), encoded by fig|1469948.3.peg.3584.
- H2O + ATP + L-Methionine -> Phosphate + PPi + S-Adenosyl-L-methionine + H+ in the cytosol_0. ATP L methionine S adenosyltransferase (EC 2.5.1.6), encoded by fig|1469948.3.peg.2548.
- H2O + L-Methionine + trdox <-> L-Methionine S-oxide + trdrd in the cytosol_0. L-methionine:oxidized-thioredoxin S-oxidoreductase (EC 1.8.4.13, 1.8.4.14), encoded by fig|1469948.3.peg.4179 or fig|1469948.3.peg.1773.
- H2S2O3 + O-Acetyl-L-homoserine + trdrd -> Acetate + H+ + Sulfite + Homocysteine + trdox in the cytosol_0. O acetyl L homoserine acetate lyase L homocysteine forming, encoded by fig|1469948.3.peg.1010 or fig|1469948.3.peg.567 or fig|1469948.3.peg.2064.
- Homocysteine + 5-Methyltetrahydrofolate <-> L-Methionine + Tetrahydrofolate in the cytosol_0. 5-Methyltetrahydrofolate:L-homocysteine S-methyltransferase (EC 2.1.1.13), encoded by fig|1469948.3.peg.1435.
- H2O + S-Adenosyl-homocysteine <-> Homocysteine + Adenosine in the cytosol_0. S-Adenosyl-L-homocysteine hydrolase (EC 3.3.1.1), encoded by fig|1469948.3.peg.545 or fig|1469948.3.peg.2891.
- H2S + O-Acetyl-L-homoserine -> Acetate + Homocysteine in the cytosol_0. O acetyl L homoserine hydrogen sulfide S 3 amino 3 carboxypropyltransferase (EC 2.5.1.49, 4.2.99.10), encoded by fig|1469948.3.peg.1010 or fig|1469948.3.peg.567 or fig|1469948.3.peg.2064.
- methylthioribose-1-phosphate <-> methylthioribulose-1-phosphate in the cytosol_0. 5-Methylthio-5-deoxy-D-ribose-1-phosphate ketol-isomerase (EC 5.3.1.23), encoded by fig|1469948.3.peg.2233.
- H2O + S-Adenosyl-homocysteine <-> Adenine + S-Ribosylhomocysteine in the cytosol_0. S-Adenosyl-L-homocysteine homocysteinylribohydrolase (EC 3.2.2.9), encoded by fig|1469948.3.peg.3301 and fig|1469948.3.peg.3301.
- H2O + 5-Methylthioadenosine <-> Adenine + 5-Methylthio-D-ribose in the cytosol_0. Methylthioadenosine methylthioribohydrolase (EC 3.2.2.16, 3.2.2.9), encoded by fig|1469948.3.peg.3301 and fig|1469948.3.peg.3301.
- Acetyl-CoA + L-Homoserine -> CoA + O-Acetyl-L-homoserine in the cytosol_0. Acetyl-CoA:L-homoserine O-acetyltransferase (EC 2.3.1.31), encoded by fig|1469948.3.peg.256.
- Putrescine + S-Adenosylmethioninamine -> H+ + 5-Methylthioadenosine + Spermidine in the cytosol_0. S-Adenosylmethioninamine:putrescine 3-aminopropyltransferase (EC 2.5.1.16), encoded by fig|1469948.3.peg.3622.
- Succinyl-CoA + L-Homoserine -> CoA + O-Succinyl-L-homoserine in the cytosol_0. Succinyl-CoA:L-homoserine O-succinyltransferase (EC 2.3.1.46), encoded by fig|1469948.3.peg.865.
- H2O + O-Succinyl-L-homoserine -> NH3 + Succinate + H+ + 2-Oxobutyrate in the cytosol_0. O Succinyl L homoserine succinate lyase deaminating 2 oxobutanoate forming (EC 2.5.1.48, 4.3.1.-), encoded by fig|1469948.3.peg.2061 or fig|1469948.3.peg.894.

Genes: fig|1469948.3.peg.1904, fig|1469948.3.peg.3876, fig|1469948.3.peg.3301, fig|1469948.3.peg.27, fig|1469948.3.peg.2044, fig|1469948.3.peg.2233, fig|1469948.3.peg.1010, fig|1469948.3.peg.567, fig|1469948.3.peg.2064, fig|1469948.3.peg.3584, fig|1469948.3.peg.558, fig|1469948.3.peg.2060, fig|1469948.3.peg.2871, fig|1469948.3.peg.2548, fig|1469948.3.peg.2061, fig|1469948.3.peg.894, fig|1469948.3.peg.4179, fig|1469948.3.peg.1773, fig|1469948.3.peg.256, fig|1469948.3.peg.768, fig|1469948.3.peg.1435, fig|1469948.3.peg.3622, fig|1469948.3.peg.545, fig|1469948.3.peg.2891, fig|1469948.3.peg.865